# Protein biosynthesis > translation elongation > eEF2 mRNA-translocation factor activity

Organism: Triticum dicoccoides
Source: MapMan bin assignment (PLAZA 5.0)

Protein biosynthesis > translation elongation > eEF2 mRNA-translocation factor activity > mRNA-translocation factor (eEF2) (11):
- LOC119287591 (elongation factor 2-like)
- LOC119268491 (elongation factor 2-like)
- LOC119287590 (elongation factor 2-like)
- LOC119287592 (elongation factor 2-like)
- TRIDC5BG076080
- LOC119328724 (elongation factor 2-like)
- LOC119276384 (elongation factor 2-like)
- TRIDC5BG076110
- TRIDC7BG057950
- LOC119312647 (elongation factor 2-like)
- LOC119359201 (elongation factor 2-like)

Protein biosynthesis > translation elongation > eEF2 mRNA-translocation factor activity > regulatory eEF2 diphthamide-modification (13):
- LOC119301847 (DPH4 homolog)
- LOC119303005 (uncharacterized LOC119303005)
- LOC119310133 (DPH4 homolog)
- LOC119318443 (casein kinase I-like)
- TRIDC2AG052560
- TRIDC4BG012920
- TRIDC5AG027040
- TRIDC5BG028160
- TRIDC5BG058490
- TRIDC5BG065670
- TRIDC6AG057350
- TRIDC6BG065750
- TRIDC6BG066850

Identifier: 17.5.2
Parent bin: Protein biosynthesis > translation elongation
Child terms with annotated genes: Protein biosynthesis > translation elongation > eEF2 mRNA-translocation factor activity > mRNA-translocation factor (eEF2) (11); Protein biosynthesis > translation elongation > eEF2 mRNA-translocation factor activity > regulatory eEF2 diphthamide-modification (13)
